One subsystem of Gut microbiome atlas model msp_1261, a genome-scale metabolic model of unclassified Clostridiales 2 (metagenomic species pangenome msp_1261): 3 reactions.
The model file names no subsystems; reactions are grouped by the subsystem or pathway that their identifiers have in BiGG, VMH, KEGG or MetaCyc, so a group may be only a fragment of its pathway.

reaction | equation | compartment | EC | gene rule | PMID
(R)-2,3-Dihydroxy-3-methylbutanoate:NADP+ oxidoreductase | NADPH + H+ + 2-Oxo-3-hydroxyisovalerate => NADP + 2,3-Dihydroxy-isovalerate | cytosol | 1.1.1.86 | - | -
(S)-2-Aceto-2-hydroxybutanoate:NADP+ oxidoreductase (isomerizing) | 2-Aceto-2-hydroxybutanoate <=> (R)-3-Hydroxy-3-methyl-2-oxopentanoate | cytosol | 1.1.1.86, 5.4.99.3 | - | -
(R)-2,3-Dihydroxy-3-methylpentanoate:NADP+ oxidoreductase | NADPH + H+ + (R)-3-Hydroxy-3-methyl-2-oxopentanoate => NADP + 2,3-Dihydroxy-3-methylvalerate | cytosol | 1.1.1.86 | - | -

Subsystem: Valine, leucine and isoleucine biosynthesis